RFC3
Organism: Homo sapiens

Predicted complexes listed under this subunit:
RFC3, SKIC2, SKIC3, EME1, DIDO1, GNL3L, USP36 [hu.MAP3]
RFC3, SKIC2, SKIC3, EME1, DIDO1, GTPBP2, GNL3L [hu.MAP3]